Dimethylallyl diphosphate biosynthesis in Acinetobacter kyonggiensis

Class: Isoprenoid biosynthesis. Proteins placed by automatic annotation (unreviewed entries).

Sub-pathway: dimethylallyl diphosphate from (2E)-4-hydroxy-3-methylbutenyl diphosphate
Step 1 of 1: 4-hydroxy-3-methylbut-2-enyl diphosphate reductase (EC 1.17.7.4). Genes: ispH (SAMN05421643_10884, A0A1H3J7E0)
  isopentenyl diphosphate + 2 oxidized [2Fe-2S]-[ferredoxin] + H2O = (2E)-4-hydroxy-3-methylbut-2-enyl diphosphate + 2 reduced [2Fe-2S]-[ferredoxin] + 2 H(+) [RHEA:24488]
  dimethylallyl diphosphate + 2 oxidized [2Fe-2S]-[ferredoxin] + H2O = (2E)-4-hydroxy-3-methylbut-2-enyl diphosphate + 2 reduced [2Fe-2S]-[ferredoxin] + 2 H(+) [RHEA:24825]
